EMBL GEMs Haemophilus felis CCUG 31170: Aromatic Compound degradation
Organism: Haemophilus felis CCUG 31170
4 reactions and 1 gene.
The model file names no subsystems; reactions are grouped by the subsystem or pathway that their identifiers have in BiGG, VMH, KEGG or MetaCyc, so a group may be only a fragment of its pathway.

1. Benzoate CoA ligase (BCOALIG), EC 6.2.1.25
   ATP + CoA + 4 H+ + Benzoate -> AMP + Diphosphate + Benzoyl-CoA  (cytosol)
   Genes: WP_078239880.1

2. Succinyl:benzoate CoA transferase (SUCBZT1)
   4 H+ + Succinyl-CoA + Benzoate <-> Succinate + Benzoyl-CoA  (cytosol)

3. Succinyl:4-hydroxybenzoate CoA transferase (SUCBZT2)
   4-Hydroxybenzoate + Succinyl-CoA <-> Succinate + 4 hydroxybenoyl CoA  (cytosol)

4. 4-hydroxybenzoate--coenzyme A ligase (BCOALIG2), EC 6.2.1.27
   4-Hydroxybenzoate + ATP + CoA -> AMP + Diphosphate + 4 hydroxybenoyl CoA  (cytosol)
   Genes: WP_078239880.1